Cyclin A:Cdk2-associated events at S phase entry

Organism: Gallus gallus
Source: Reactome R-GGA-69656; GO: positive regulation of DNA replication (GO:0045740)

Inferred computationally, by protein orthology, from the curated human pathway; names of forms and residue numbers follow that pathway's proteins.

Part of: S Phase
Contains the pathways:
- SCF(Skp2)-mediated degradation of p27/p21

References, PMID: 10454565, 15014502, 11231585, 7629134, 1396589, 11907280

Steps, following the curated links (steps without a link are placed after those that make their inputs):

Step 1. Formation of Cyclin A:Cdk2 complexes
Equation: CCNA + CDK2 → CCNA:CDK2
Compartment: cytosol
Where:
  CCNA = any of CCNA1, CCNA2
  CCNA:CDK2 = complex of CCNA, CDK2
References, PMID: 1312467
Leads to: step 2

Step 2. Translocation of Cyclin A:Cdk2 complexes to the nucleus
Equation: CCNA:CDK2 [cytosol] → CCNA:CDK2 [nucleoplasm]
References, PMID: 11907280
Leads to: step 9, step 5, step 3

Step 3. Phosphorylation of Cyclin A:Cdk2 at Tyr 15
Equation: CCNA:CDK2 + ATP → CCNA:p-Y15-CDK2 + ADP
Compartment: nucleoplasm
Enzyme or catalyst: WEE1, protein tyrosine kinase activity (EC 2.7.10.2)
Activated by: CABLES1
Where:
  CCNA:p-Y15-CDK2 = complex of p-Y15-CDK2, CCNA
  p-Y15-CDK2: with O4'-phospho-L-tyrosine at 15
References, PMID: 11585773, 1396589
Leads to: step 4

Step 4. Cdc25A mediated dephosphorylation of Cyclin A:phospho-Cdk2
Equation: CCNA:p-Y15-CDK2 + H2O → CCNA:CDK2 + Pi
Compartment: nucleoplasm
Enzyme or catalyst: CDC25A, phosphoprotein phosphatase activity (EC 3.1.3.55)
References, PMID: 10454565
Leads to: step 5

Step 5. CAK-mediated phosphorylation of Cyclin A:Cdk2
Equation: CCNA:CDK2 + ATP → CCNA:p-T160-CDK2 + ADP
Compartment: nucleoplasm
Enzyme or catalyst: CAK, protein serine/threonine kinase activity (EC 2.7.11.-)
Where:
  CCNA:p-T160-CDK2 = complex of CCNA, p-T160-CDK2
  p-T160-CDK2: with O-phospho-L-threonine at 160
  CAK = complex of MNAT1, CCNH, CDK7
References, PMID: 7629134
Follows, from another pathway: Degradation of ubiquitinated p27/p21 by the 26S proteasome (in SCF(Skp2)-mediated degradation of p27/p21)
Leads to: step 10, step 6
Leads on, in another pathway, to: Association of Cyclin A:Cdk2 with Cdh1 (in Regulation of APC/C activators between G1/S and early anaphase); CDKN1A (p21) prevents association of Cyclin A:Cdk2 with Cdh1 (in Senescence-Associated Secretory Phenotype (SASP))

Step 6. Phosphorylation of proteins involved in the G1/S transition by Cyclin A:Cdk2
Equation: FZR1,p-S795-RB1 + ATP → p-FZR1,p-RB1 + ADP
Compartment: nucleoplasm
Enzyme or catalyst: CCNA:p-T160-CDK2, cyclin-dependent protein serine/threonine kinase activity (EC 2.7.11.22)
Where:
  FZR1,p-S795-RB1 = any of FZR1, p-S795-RB1
  p-S795-RB1: with O-phospho-L-serine at 795
  p-FZR1,p-RB1 = any of p-FZR1, phospho-RB1
  p-FZR1: with phosphorylated residue
  phospho-RB1: with O-phospho-L-serine at 795, O-phospho-L-serine at 230, O-phospho-L-serine at 249, O-phospho-L-threonine at 252, O-phospho-L-serine at 608, O-phospho-L-serine at 612, O-phospho-L-serine at 780, O-phospho-L-serine at 788, O-phospho-L-serine at 807, O-phospho-L-serine at 811, O-phospho-L-threonine at 356, O-phospho-L-threonine at 373, O-phospho-L-threonine at 821, O-phospho-L-threonine at 826
References, PMID: 10375532, 12730199, 16582612, 10323868

Step 7. Translocation of p27 to the nucleoplasm
Equation: CDKN1B [cytosol] → CDKN1B [nucleoplasm]
References, PMID: 9632134
Leads to: step 9
Leads on, in another pathway, to: Inactivation of Cyclin E:Cdk2 complexes by p27/p21 (in p53-Dependent G1 DNA Damage Response)

Step 8. Translocation of p21 to the nucleus
Equation: CDKN1A [cytosol] → CDKN1A [nucleoplasm]
References, PMID: 9632134
Leads to: step 9
Leads on, in another pathway, to: Inactivation of Cyclin E:Cdk2 complexes by p27/p21 (in p53-Dependent G1 DNA Damage Response)

Step 9. Inactivation of Cyclin A:Cdk2 complexes by p27/p21
Equation: CCNA:CDK2 + p21,p27 → Cyclin A:Cdk2:p21/p27 complex
Compartment: nucleoplasm
Enzyme or catalyst: p21,p27, cyclin-dependent protein serine/threonine kinase inhibitor activity
Where:
  p21,p27 = any of CDKN1A, CDKN1B
  Cyclin A:Cdk2:p21/p27 complex = complex of CCNA:CDK2, p21,p27
References, PMID: 7624798, 8242751, 10323868
Leads to: step 10
Leads on, in another pathway, to: Cyclin E/A:Cdk2-mediated phosphorylation of p27/p21 (in SCF(Skp2)-mediated degradation of p27/p21); CDKN1A (p21) prevents association of Cyclin A:Cdk2 with Cdh1 (in Senescence-Associated Secretory Phenotype (SASP))

Step 10. Cyclin A:Cdk2 mediated phosphorylation of p27/p21
Equation: Cyclin A:Cdk2:p21/p27 complex + ATP → Cyclin A:Cdk2:phospho-p27/p21 complex + ADP
Compartment: nucleoplasm
Enzyme or catalyst: Cyclin A:Cdk2:p21/p27 complex, cyclin-dependent protein serine/threonine kinase activity (EC 2.7.11.22)
Where:
  Cyclin A:Cdk2:phospho-p27/p21 complex = complex of CCNA:CDK2, phospho-p27/p21
  phospho-p27/p21 = any of phospho-CDKN1B {O-phospho-L-threonine at 187}, phospho-CDKN1A {O-phospho-L-serine at 130}
References, PMID: 11231585, 10323868

Step 11. AKT phosphorylates p21Cip1 and p27Kip1
Equation: p21,p27 + ATP → ADP + p-T-CDKN1A/B
Compartment: cytosol
Enzyme or catalyst: p-T308,S473-AKT1, protein serine/threonine kinase activity (active unit: p-T308,S473-AKT1) (EC 2.7.11.-)
Where:
  p-T-CDKN1A/B = any of phospho-CDKN1A {O-phospho-L-threonine at 145}, phospho-CDKN1B {O-phospho-L-threonine at 157}
  p-T308,S473-AKT1: with O-phospho-L-threonine at 308, O-phospho-L-serine at 473
References, PMID: 12244303, 11231573

Members (sub-pathways included) (46): ADRM1, AKT1, CABLES1, CCNA1, CCNA2, CCNE1, CCNE2, CCNH, CDC25A, CDK2, CDK7, CDKN1A, CDKN1B, CKS1B, CUL1, FZR1, MNAT1, PSMA1, PSMA2, PSMA5, PSMA6, PSMA7, PSMB1, PSMB4, PSMC1, PSMC3, PSMC5, PSMC6, PSMD1, PSMD11, PSMD12, PSMD13, PSMD14, PSMD2, PSMD3, PSMD6, PSMD7, PSMD8, RB1, RCJMB04_2j13, RCJMB04_6b22, RPS27A, SKP2, UBA52, WEE1, cpsmb7